Pathway: Thiamine metabolism - Enterococcus montenegrensis
KEGG pathway ems00730
Organism: Enterococcus montenegrensis (Prokaryotes > Bacteria > Bacilli > Enterococcus)
Genes are placed on KEGG's reference pathway by orthology. The organism may not use every step.
Only part of this genome's gene assignments is listed here.
Class: Metabolism > Metabolism of cofactors and vitamins

## Reactions
* Adenylyl-[sulfur-carrier protein] => Thiocarboxy-[sulfur-carrier protein]. [Enzyme]-S-sulfanylcysteine + Adenylyl-[sulfur-carrier protein] + Reduced acceptor <=> AMP + Thiocarboxy-[sulfur-carrier protein] + [Enzyme]-cysteine + Acceptor (R07461, EC 2.8.1.4). Catalysed by tRNA uracil 4-sulfurtransferase: thiI (P3T75_09935).
* 4-Amino-2-methyl-5-(phosphooxymethyl)pyrimidine => 4-Amino-5-hydroxymethyl-2-methylpyrimidine diphosphate. ATP + 4-Amino-2-methyl-5-(phosphooxymethyl)pyrimidine <=> ADP + 4-Amino-5-hydroxymethyl-2-methylpyrimidine diphosphate (R04509, EC 2.7.4.7). Catalysed by hydroxymethylpyrimidine/phosphomethylpyrimidine kinase: thiD (P3T75_06535).
* Thiamin monophosphate => Thiamine. Thiamin monophosphate + H2O <=> Thiamine + Orthophosphate (R02135, EC 3.1.3.100). Catalysed by ribosome biogenesis GTPase / thiamine phosphate phosphatase: rsgA (P3T75_12355).
* Thiamine => Thiamin diphosphate. ATP + Thiamine <=> AMP + Thiamin diphosphate (R00619, EC 2.7.6.2). Catalysed by thiamine pyrophosphokinase: P3T75_12345.
* 4-Amino-5-hydroxymethyl-2-methylpyrimidine => 4-Amino-2-methyl-5-(phosphooxymethyl)pyrimidine. ATP + 4-Amino-5-hydroxymethyl-2-methylpyrimidine <=> ADP + 4-Amino-2-methyl-5-(phosphooxymethyl)pyrimidine (R03471, EC 2.7.1.49). Catalysed by hydroxymethylpyrimidine/phosphomethylpyrimidine kinase: thiD.
* Thiamin diphosphate => Thiamin monophosphate. Thiamin diphosphate + H2O <=> Thiamin monophosphate + Orthophosphate (R00615, EC 3.6.1.-). Catalysed by ribosome biogenesis GTPase / thiamine phosphate phosphatase: rsgA.
* Thiamin diphosphate => Thiamin triphosphate. Thiamin diphosphate + ADP <=> Thiamin triphosphate + AMP (R11319, EC 2.7.4.3). Catalysed by adenylate kinase: P3T75_01470.
* [Enzyme]-cysteine + L-Cysteine => [Enzyme]-S-sulfanylcysteine. [Enzyme]-cysteine + L-Cysteine <=> [Enzyme]-S-sulfanylcysteine + L-Alanine (R07460, EC 2.8.1.7). Catalysed by cysteine desulfurase: P3T75_09940, P3T75_11510.
